CTP biosynthesis via de novo pathway in Eubacterium callanderi

Class: Pyrimidine metabolism. Proteins placed by automatic annotation (unreviewed entries).

Sub-pathway: UDP from UMP (UMPK route)
Step 1 of 1: UMP kinase (EC 2.7.4.22). Genes: pyrH (ELI_2482, E3GNX4)
  UMP + ATP = UDP + ADP [RHEA:24400]

Sub-pathway: CTP from UDP
Step 2 of 2: CTP synthase (glutamine hydrolyzing) (EC 6.3.4.2). Genes: pyrG (ELI_4101, E3GH88)
  UTP + L-glutamine + ATP + H2O = CTP + L-glutamate + ADP + phosphate + 2 H(+) [RHEA:26426]
  UTP + NH4(+) + ATP = CTP + ADP + phosphate + 2 H(+) [RHEA:16597]
  L-glutamine + H2O = L-glutamate + NH4(+) [RHEA:15889]
